Organism: Staphylococcus rostri. Proteins placed by automatic annotation (unreviewed entries).

Member: glycerol-3-phosphate dehydrogenase [NAD(P)(+)] (EC 1.1.1.94); glycerol-3-phosphate dehydrogenase (NAD(+)) (EC 1.1.1.8). Genes: gpsA (CD122_05640, A0A2K3YQP8)
  sn-glycerol 3-phosphate + NAD(+) = dihydroxyacetone phosphate + NADH + H(+) [RHEA:11092]
  sn-glycerol 3-phosphate + NADP(+) = dihydroxyacetone phosphate + NADPH + H(+) [RHEA:11096]
Member: heptaprenylglyceryl phosphate synthase (EC 2.5.1.n9). Genes: pcrB (CD122_07195, A0A2K3YNT7)
  sn-glycerol 1-phosphate + all-trans-heptaprenyl diphosphate = 3-heptaprenyl-sn-glycero-1-phosphate + diphosphate [RHEA:33495]

Pathway: glycerophospholipid metabolism (membrane lipid metabolism) in Staphylococcus rostri.
